A KEGG organism pathway
Organism: Polynucleobacter sp. SHI2 (Prokaryotes > Bacteria > Betaproteobacteria > Polynucleobacter)
The steps and any description are KEGG's general ones. This genome's genes are matched to them by orthology.

## Reactions
5-Carboxy-2-pentenoyl-CoA => (3S)-3-Hydroxyadipyl-CoA. 5-Carboxy-2-pentenoyl-CoA + H2O <=> (3S)-3-Hydroxyadipyl-CoA (R06942, EC 4.2.1.17). Catalysed by enoyl-CoA hydratase: PSHI2_09960.
(3S)-3-Hydroxyadipyl-CoA => 3-Oxoadipyl-CoA. (3S)-3-Hydroxyadipyl-CoA + NAD+ <=> 3-Oxoadipyl-CoA + NADH + H+ (R06941, EC 1.1.1.157). Catalysed by 3-hydroxybutyryl-CoA dehydrogenase: PSHI2_11260, paaH (PSHI2_13420), hbdA (PSHI2_16580), PSHI2_17870.
Phenylpyruvate <=> L-Phenylalanine. L-Phenylalanine + 2-Oxoglutarate <=> Phenylpyruvate + L-Glutamate (R00694, EC 2.6.1.57, 2.6.1.9). Catalysed by histidinol-phosphate aminotransferase: hisC1 (PSHI2_01150), hisC2 (PSHI2_15010); aromatic-amino-acid transaminase: aspC (PSHI2_08700).
2-Phenylacetamide => Phenylacetic acid. 2-Phenylacetamide + H2O <=> Phenylacetic acid + Ammonia (R02540, EC 3.5.1.4). Catalysed by amidase: PSHI2_03530, PSHI2_13140.
L-Phenylalanine => 2-Phenylacetamide. L-Phenylalanine + Oxygen <=> 2-Phenylacetamide + CO2 (R00698, EC 1.11.1.21). Catalysed by catalase-peroxidase: katG (PSHI2_23710).

The pathway described above: Phenylalanine metabolism - Polynucleobacter sp. SHI2
KEGG pathway poly00360
Class: Metabolism > Amino acid metabolism
